Organism: Actinocatenispora sera NBRC 101916, genome GCF_018324685.1 (Actinomycetota); 2 of 27 orthologous groups of one pathway present.

- GspO, Type II secretion system/type IV prepilin peptidase GspO/PulO/PilD (COG1989): Asera_RS23345 (WP_084131935.1, 226 aa)
- PilF, Type IV pilus assembly pilotin PilF, contains TPR repeats (COG3063): Asera_RS32780 (WP_157034670.1, 407 aa)
Not found in this genome: EpsS (COG6003), FimT (COG4970), GspC (COG3031), GspD (COG1450), GspE (COG2804), GspF (COG1459), GspL (COG4972), GspM (COG3166), GspN (COG6001), GspO (COG2165), GspS (COG6002), ComE (COG4796), PulJ (COG4795), PilO (COG3167), FimV (COG3170), PilA (COG4969), PilE (COG4968), PilJ (COG6004), PilT (COG2805), PilV (COG4967), PilW (COG4966), PilX (COG4726), PilY1 (COG3419), PilX2 (COG6006), PilY2 (COG6005)

Pathway or system: Type II secretion/Type IV pili.
